# Oxidative phosphorylation - Aminobacter sp. MSH1
KEGG pathway amih00190
Organism: Aminobacter sp. MSH1 (Prokaryotes > Bacteria > Alphaproteobacteria > Aminobacter)
Projected from a reference pathway through KEGG orthologs, so not all of it need apply to this organism.
Class: Metabolism > Energy metabolism

## Reactions
  Succinate + Quinone => Fumarate + Hydroquinone. Quinone + Succinate <=> Hydroquinone + Fumarate (R02164, EC 1.3.5.1). Catalysed by succinate dehydrogenase flavoprotein subunit: sdhA (CO731_01108); succinate dehydrogenase iron-sulfur subunit: sdhB (CO731_01110); succinate dehydrogenase cytochrome b subunit: sdhC (CO731_01106).
  Ubiquinone + NADH + H+ => Ubiquinol + NAD+. Ubiquinone + NADH + H+ + 4 H+ <=> Ubiquinol + NAD+ + 4 H+ (R11945, EC 7.1.1.2). Catalysed by NADH-quinone oxidoreductase subunit A: ndhC (CO731_02909); NADH-quinone oxidoreductase subunit B: nuoB (CO731_02910); NADH-quinone oxidoreductase subunit C: nuoC1 (CO731_02911); NADH-quinone oxidoreductase subunit D: nuoD (CO731_02912); NADH-quinone oxidoreductase subunit E: nqo2 (CO731_02913), CO731_02915; NADH-quinone oxidoreductase subunit F: nqo1 (CO731_02914); NADH-quinone oxidoreductase subunit G: nqo3 (CO731_02916); NADH-quinone oxidoreductase subunit H: nuoH (CO731_02917); NADH-quinone oxidoreductase subunit I: nuoI (CO731_02918); NADH-quinone oxidoreductase subunit J: nuoJ (CO731_02919); NADH-quinone oxidoreductase subunit K: nuoK (CO731_02920); NADH-quinone oxidoreductase subunit L: nuoL (CO731_02921); NADH-quinone oxidoreductase subunit M: nuoM (CO731_02922); NADH-quinone oxidoreductase subunit N: nuoN (CO731_02923).

## Other genes on the map
  fixN (CO731_00947): Cytochrome c oxidase subunit 1-like protein, bacteroid [K00404; EC 7.1.1.9]
  ccoP (CO731_00944): cytochrome c oxidase cbb3-type subunit III [K00406]
  petA (CO731_02406): Ubiquinol-cytochrome c reductase iron-sulfur subunit [K00411; EC 7.1.1.8]
  fbcH_1 (CO731_02407): ubiquinol-cytochrome c reductase cytochrome b subunit [K00412]
  fbcH_2 (CO731_02408): ubiquinol-cytochrome c reductase cytochrome c1 subunit [K00413]
  cydA (CO731_05536): Cytochrome d ubiquinol oxidase subunit 1 [K00425; EC 7.1.1.7]
  cydB (CO731_05537): Cytochrome d ubiquinol oxidase subunit 2 [K00426; EC 7.1.1.7]
  ppk (CO731_04141): Polyphosphate kinase [K00937; EC 2.7.4.1]
  ppa (CO731_01171): Inorganic pyrophosphatase [K01507; EC 3.6.1.1]
  atpB_1 (CO731_01642): F-type H+-transporting ATPase subunit a [K02108]
  atpB_2 (CO731_04616): F-type H+-transporting ATPase subunit a [K02108]
  atpF (CO731_04613): F-type H+-transporting ATPase subunit b [K02109]
  atpF2 (CO731_04614): F-type H+-transporting ATPase subunit b [K02109]
  atpE (CO731_04615): F-type H+-transporting ATPase subunit c [K02110]
  atpA (CO731_01215): ATP synthase subunit alpha [K02111; EC 7.1.2.2, 7.2.2.1]
  atpD (CO731_01217): ATP synthase subunit beta [K02112; EC 7.1.2.2, 7.2.2.1]
  atpH (CO731_01214): F-type H+-transporting ATPase subunit delta [K02113]
  atpC (CO731_01218): F-type H+-transporting ATPase subunit epsilon [K02114]
  atpG (CO731_01216): F-type H+-transporting ATPase subunit gamma [K02115]
  ctaB (CO731_04559): Protoheme IX farnesyltransferase [K02257; EC 2.5.1.141]
  ctaG (CO731_04557): cytochrome c oxidase assembly protein subunit 11 [K02258]
  ctaA (CO731_03938): Heme A synthase [K02259; EC 1.17.99.9]
  coxN (CO731_01608): Alternative cytochrome c oxidase subunit 1 [K02274; EC 7.1.1.9]
  ctaD (CO731_04560): Cytochrome c oxidase subunit 1 [K02274; EC 7.1.1.9]
  coxM (CO731_01607): Alternative cytochrome c oxidase subunit 2 [K02275; EC 7.1.1.9]
  ctaC (CO731_04561): Cytochrome c oxidase subunit 2 precursor [K02275; EC 7.1.1.9]
  ctaE_1 (CO731_01609): Cytochrome c oxidase subunit 3 [K02276; EC 7.1.1.9]
  cyoC (CO731_01610): Cytochrome o ubiquinol oxidase subunit 3 [K02276; EC 7.1.1.9]
  ctaE_3 (CO731_04556): Cytochrome c oxidase subunit 3 [K02276; EC 7.1.1.9]
  CO731_01611: putative small integral membrane protein [K02277; EC 7.1.1.9]
  yjlD (CO731_00228): NADH dehydrogenase-like protein YjlD [K03885; EC 1.6.5.9]
  CO731_03149: Cytochrome c2 [K08738]
  cycM (CO731_05245): Cytochrome c552 [K08738]
  CO731_05045: polyphosphate kinase 2 [K22468; EC 2.7.4.34]

## Modules complete in this genome
  Cytochrome c oxidase, cbb3-type (M00156)
  NADH:quinone oxidoreductase, prokaryotes (M00144)
  Succinate dehydrogenase, prokaryotes (M00149)
  Cytochrome bc1 complex respiratory unit (M00151)
  Cytochrome c oxidase, prokaryotes (M00155)
  F-type ATPase, prokaryotes and chloroplasts (M00157)
